EMBL GEMs Lysinimicrobium soli NBRC 109394: Xylan Metabolism
Organism: Lysinimicrobium soli NBRC 109394
4 reactions and 2 genes.
The model file names no subsystems; reactions are grouped by the subsystem or pathway that their identifiers have in BiGG, VMH, KEGG or MetaCyc, so a group may be only a fragment of its pathway.

- H2O + Xylan (4 backbone units, 1 glcur side chain) <-> D-Glucuronate + Xylotetraose in the cytosol. Alpha-glucuronidase, de-branching xylan, no gene assigned.
- 3 H2O + Xylotetraose <-> 4 D-Xylose in the cytosol. Exo-xylosidase, encoded by WP_062462787.1 or WP_062465220.1.
- 2 H2O + Xylotriose <-> 3 D-Xylose in the cytosol. Exo-xylosidase, encoded by WP_062462787.1 or WP_062465220.1.
- H2O + Xylobiose <-> 2 D-Xylose in the cytosol. Exo-xylosidase, encoded by WP_062462787.1 or WP_062465220.1.

Genes: WP_062462787.1, WP_062465220.1